One subsystem of EMBL GEMs Nocardia otitidiscaviarum NBRC 14405, a genome-scale metabolic model of Nocardia otitidiscaviarum NBRC 14405: 80 reactions and 88 genes.
The model file names no subsystems; reactions are grouped by the subsystem or pathway that their identifiers have in BiGG, VMH, KEGG or MetaCyc, so a group may be only a fragment of its pathway.

- L Arabinitol [extracellular space] <-> L Arabinitol [cytosol]. L arabinitol transport via passive diffusion, no gene assigned.
- Phosphoenolpyruvate [cytosol] + N-Acetyl-D-glucosamine [extracellular space] -> N-Acetyl-D-glucosamine 6-phosphate [cytosol] + Pyruvate [cytosol]. N-Acetyl-D-glucosamine transport via PEP:Pyr PTS, no gene assigned.
- Acetyl-cystine-bimane [cytosol] <-> Acetyl-cystine-bimane [extracellular space]. ACYSBMNt, no gene assigned.
- ATP [cytosol] + H2O [cytosol] + L-Alanine [extracellular space] -> ADP [cytosol] + L-Alanine [cytosol] + H+ [cytosol] + Phosphate [cytosol]. L-alanine transport via ABC system, encoded by WP_039812689.1 and WP_039812692.1 and WP_051037113.1 and WP_081592379.1.
- L-Asparagine [extracellular space] + H+ [extracellular space] <-> L-Asparagine [cytosol] + H+ [cytosol]. L asparagine reversible transport via proton symport, encoded by WP_039814960.1.
- Beta-Alanine [extracellular space] + H+ [extracellular space] -> Beta-Alanine [cytosol] + H+ [cytosol]. Beta Alanine transport in via proton symport, encoded by WP_039809166.1.
- Bimane [cytosol] <-> Bimane [extracellular space]. BMNt, no gene assigned.
- R R 2 3 Butanediol [cytosol] <-> R R 2 3 Butanediol [extracellular space]. R R  butanediol transport, no gene assigned.
- ATP [cytosol] + Calcium [cytosol] + H2O [cytosol] -> ADP [cytosol] + H+ [cytosol] + Phosphate [cytosol] + Calcium [extracellular space]. Calcium efflux  via ABC system (EC 3.6.3, 3.6.3.8), encoded by WP_039812502.1.
- Calcium [cytosol] + H+ [extracellular space] <-> H+ [cytosol] + Calcium [extracellular space]. Calcium transport inout via proton antiporter, encoded by WP_039810791.1.
- ATP [cytosol] + Cadmium [cytosol] + H2O [cytosol] -> ADP [cytosol] + H+ [cytosol] + Phosphate [cytosol] + Cadmium [extracellular space]. Cadmium transport out via ABC system (EC 3.6.3.46), encoded by WP_081592813.1.
- ATP [cytosol] + H2O [cytosol] + Choline [extracellular space] -> ADP [cytosol] + Choline [cytosol] + H+ [cytosol] + Phosphate [cytosol]. Choline transport via ABC system, encoded by WP_029931490.1 and WP_039816867.1 and WP_051037651.1 and WP_081592680.1.
- H+ [cytosol] + 2 Chloride [extracellular space] <-> 2 Chloride [cytosol] + H+ [extracellular space]. Chloride transport via proton antiport (2:1) (periplasm), no gene assigned.
- Co2+ [cytosol] <-> Co2+ [extracellular space]. Cobalt (Co+2) transport via diffusion (extracellular to cytoplasm), encoded by WP_039816915.1.
- Cytosine [extracellular space] + H+ [extracellular space] -> Cytosine [cytosol] + H+ [cytosol]. Cytosine transport in via proton symport, encoded by WP_039817970.1.
- Cytidine [extracellular space] + H+ [extracellular space] -> Cytidine [cytosol] + H+ [cytosol]. Cytidine transport in via proton symport, no gene assigned.
- H+ [extracellular space] + Diacetyl [cytosol] -> H+ [cytosol] + Diacetyl [extracellular space]. Diacetyl transport out via proton antiport, no gene assigned.
- D-Alanine [extracellular space] + H+ [extracellular space] <-> D-Alanine [cytosol] + H+ [cytosol]. D-alanine transport via proton symport, encoded by WP_039812087.1.
- ATP [cytosol] + H2O [cytosol] + Cys-Gly [extracellular space] -> ADP [cytosol] + Cys-Gly [cytosol] + H+ [cytosol] + Phosphate [cytosol]. Dipeptide transport via ABC system  cgly, encoded by WP_039808292.1 and WP_039808896.1 and WP_039809054.1 and WP_051036601.1.
- Ethanolamine [extracellular space] + H+ [extracellular space] -> Ethanolamine [cytosol] + H+ [cytosol]. Ethanolamine transport inout via proton symport, encoded by WP_051037453.1.
- ATP [cytosol] + H2O [cytosol] + Fe2+ [extracellular space] -> ADP [cytosol] + Fe2+ [cytosol] + H+ [cytosol] + Phosphate [cytosol]. Iron (II) transport via ABC system, encoded by WP_029927111.1 or (WP_039810899.1 and WP_039810901.1).
- ATP [cytosol] + H2O [cytosol] + Fe3+ [extracellular space] -> ADP [cytosol] + Fe3+ [cytosol] + H+ [cytosol] + Phosphate [cytosol]. Iron (III) transport via ABC system (EC 3.6.3.30), encoded by WP_039810899.1 and WP_039810901.1.
- Fe3+ [extracellular space] -> Fe3+ [cytosol]. Ferric iron uptake, plasma membrane, encoded by WP_039814940.1.
- Formate [extracellular space] + H+ [extracellular space] -> Formate [cytosol] + H+ [cytosol]. Formate transport in via proton symport, encoded by FOH10_RS08860 [WP_039812631_1].
- Phosphoenolpyruvate [cytosol] + D-Fructose [extracellular space] -> D-Fructose 1-phosphate [cytosol] + Pyruvate [cytosol]. D-fructose transport via PEP:Pyr PTS, encoded by WP_039818878.1 or (WP_039818878.1 and WP_051037391.1).
- Fumarate [extracellular space] + H+ [extracellular space] <-> Fumarate [cytosol] + H+ [cytosol]. Fumarate reversible transport via symport, encoded by WP_039811654.1 or WP_039816792.1.
- D-Galactose [extracellular space] + H+ [extracellular space] -> D-Galactose [cytosol] + H+ [cytosol]. D galactose transport in via proton symport, encoded by WP_039817063.1.
- D-Galacturonate [extracellular space] + H+ [extracellular space] <-> D-Galacturonate [cytosol] + H+ [cytosol]. D-galacturonate transport via proton symport, reversible, encoded by WP_085996349.1.
- D-Glucuronate [extracellular space] + H+ [extracellular space] <-> D-Glucuronate [cytosol] + H+ [cytosol]. D-glucuronate transport via proton symport, reversible, encoded by WP_085996349.1.
- ATP [cytosol] + H2O [cytosol] + L-Glutamine [extracellular space] -> ADP [cytosol] + L-Glutamine [cytosol] + H+ [cytosol] + Phosphate [cytosol]. L-glutamine transport via ABC system (EC 3.6.3.21), encoded by (WP_039812667.1 and WP_039812670.1 and WP_039812709.1) or (WP_029928305.1 and WP_029928308.1 and WP_029933003.1 and WP_039815727.1).
- ATP [cytosol] + H2O [cytosol] + L-Glutamate [extracellular space] -> ADP [cytosol] + L-Glutamate [cytosol] + H+ [cytosol] + Phosphate [cytosol]. L-glutamate transport via ABC system (EC 3.6.3.21), encoded by WP_039812707.1 and WP_039812709.1.
- ATP [cytosol] + H2O [cytosol] + Glycine betaine [extracellular space] -> ADP [cytosol] + Glycine betaine [cytosol] + H+ [cytosol] + Phosphate [cytosol]. Glycine betaine transport via ABC system, encoded by WP_029931490.1 and WP_039816867.1 and WP_051037651.1 and WP_081592680.1.
- Glycine betaine [extracellular space] + H+ [extracellular space] <-> Glycine betaine [cytosol] + H+ [cytosol]. Glycine betaine transport via proton symport, reversible, encoded by WP_039814400.1 or WP_081592935.1.
- ATP [cytosol] + H2O [cytosol] + Glycerol 3-phosphate [extracellular space] -> ADP [cytosol] + Glycerol 3-phosphate [cytosol] + H+ [cytosol] + Phosphate [cytosol]. Sn-Glycerol 3-phosphate transport via ABC system (EC 3.6.3.20), encoded by WP_039808058.1 and WP_039808061.1 and WP_039808064.1 and WP_039808066.1.
- Glycerol [extracellular space] -> Glycerol [cytosol]. Glycerol transport via uniport (facilitated diffusion), encoded by WP_039810371.1.
- H+ [periplasm] + Hexadecanoate (n-C16:0) [periplasm] -> H+ [cytosol] + Hexadecanoate (n-C16:0) [cytosol]. Hexadecanoate transport via proton symport, encoded by WP_081592388.1.
- ATP [cytosol] + H2O [cytosol] + Hexanesulfonate [extracellular space] -> ADP [cytosol] + H+ [cytosol] + Phosphate [cytosol] + Hexanesulfonate [cytosol]. Hexanesulfonate transport via ABC system, no gene assigned.
- Hg2+ [extracellular space] <-> Hg2+ [cytosol]. Mercury transport, encoded by WP_039817231.1.
- ATP [cytosol] + H2O [cytosol] + L-Isoleucine [extracellular space] -> ADP [cytosol] + H+ [cytosol] + L-Isoleucine [cytosol] + Phosphate [cytosol]. L-isoleucine transport via ABC system, encoded by WP_039812689.1 and WP_039812692.1 and WP_051037113.1 and WP_081592379.1.
- ATP [cytosol] + H2O [cytosol] + L-Leucine [extracellular space] -> ADP [cytosol] + H+ [cytosol] + L-Leucine [cytosol] + Phosphate [cytosol]. L-leucine transport via ABC system, encoded by WP_039812689.1 and WP_039812692.1 and WP_051037113.1 and WP_081592379.1.
- L-Leucine [periplasm] + Sodium [periplasm] <-> L-Leucine [cytosol] + Sodium [cytosol]. L-leucine transport in via sodium symport, no gene assigned.
- L-Lactate [cytosol] + H+ [extracellular space] -> H+ [cytosol] + L-Lactate [extracellular space]. L LACt3, encoded by WP_081592664.1.
- L-Lysine [cytosol] + H+ [extracellular space] -> H+ [cytosol] + L-Lysine [extracellular space]. L lysine transport out via proton antiport reversible, encoded by WP_039811995.1.
- L-Lactate [cytosol] + Sodium [cytosol] + 2 H+ [extracellular space] + L-Malate [extracellular space] -> 2 H+ [cytosol] + L-Malate [cytosol] + L-Lactate [extracellular space] + Sodium [extracellular space]. Malate HNa lactate antiporter, encoded by WP_081592697.1.
- H+ [extracellular space] + L-Malate [extracellular space] <-> H+ [cytosol] + L-Malate [cytosol]. L malate reversible transport via proton symport, encoded by WP_039811654.1 or WP_039816792.1.
- H+ [periplasm] + L-Malate [periplasm] <-> H+ [cytosol] + L-Malate [cytosol]. Malate transport via diffusion (periplasm to cytosol), no gene assigned.
- L-Malate [extracellular space] + Sodium [extracellular space] -> L-Malate [cytosol] + Sodium [cytosol]. Namalate symporter, encoded by WP_039818696.1.
- Magnesium [extracellular space] -> Magnesium [cytosol]. Magnesium transport in/out via permease (no H+), encoded by WP_039816915.1 or WP_051037602.1 or FOH10_RS03080 [WP_051037655_1].
- ATP [cytosol] + H2O [cytosol] + Mn2+ [extracellular space] -> ADP [cytosol] + H+ [cytosol] + Mn2+ [cytosol] + Phosphate [cytosol]. Manganese transport via ABC system (EC 3.6.3.35), encoded by WP_029925263.1 and WP_051036741.1 and WP_081592181.1.
- H+ [extracellular space] + Mn2+ [extracellular space] -> H+ [cytosol] + Mn2+ [cytosol]. Manganese transport in via proton symport, encoded by WP_039809677.1.
- Sodium [cytosol] + 2 H+ [extracellular space] -> 2 H+ [cytosol] + Sodium [extracellular space]. Sodium proton antiporter (H:NA is 2), encoded by WP_081592170.1.
- Nitrite [cytosol] + Nitrate [extracellular space] -> Nitrate [cytosol] + Nitrite [extracellular space]. Nitrate transport in via nitrite antiport, encoded by WP_039818998.1.
- H+ [periplasm] + Undecaprenyl diphosphate galactose-rhamnose-mannose-abequose-acetyl [cytosol] -> H+ [cytosol] + Undecaprenyl diphosphate galactose-rhamnose-mannose-abequose-acetyl [periplasm]. O-antigen unit (O5) translocase, no gene assigned.
- Undecaprenyl diphosphate galactose-rhamnose-mannose-abequose-acetyl [periplasm] -> Undecaprenyl diphosphate galactose-rhamnose-mannose-abequose-acetyl [extracellular space]. O-antigen unit (O5) translocase, no gene assigned.
- Phthiocerol dimycocerosate A (Mtb) [cytosol] -> Phthiocerol dimycocerosate A (Mtb) [extracellular space]. Pdima translocase, encoded by WP_039812758.1.
- ATP [cytosol] + H2O [cytosol] + Phosphate [extracellular space] -> ADP [cytosol] + H+ [cytosol] + 2 Phosphate [cytosol]. Phosphate transport via ABC system (EC 3.6.3.27), encoded by pstB [WP_029930886_1].
- ATP [cytosol] + H2O [cytosol] + L-Proline [extracellular space] -> ADP [cytosol] + H+ [cytosol] + Phosphate [cytosol] + L-Proline [cytosol]. L-proline transport via ABC system, encoded by WP_029931490.1 and WP_039816867.1 and WP_051037651.1 and WP_081592680.1.
- H+ [extracellular space] + Shikimate [extracellular space] <-> H+ [cytosol] + Shikimate [cytosol]. SKMt2, encoded by WP_051036874.1.
- H+ [extracellular space] + Sulfate [extracellular space] -> H+ [cytosol] + Sulfate [cytosol]. Sulfate transport in via proton symport, encoded by WP_039814755.1 or WP_051037406.1.
- H+ [periplasm] + Spermidine [periplasm] -> H+ [cytosol] + Spermidine [cytosol]. Spermidine transport in via proton symport, no gene assigned.
- Sulfur [extracellular space] <-> Sulfur [cytosol]. Sulfur diffusion, spontaneous (no gene).
- ATP [cytosol] + H2O [cytosol] + Sulfate [extracellular space] -> ADP [cytosol] + H+ [cytosol] + Phosphate [cytosol] + Sulfate [cytosol]. Sulfate transport via ABC system (EC 3.6.3.25), encoded by WP_051037354.1 or (WP_039816471.1 and cysW [WP_039816473_1] and cysT [WP_039816490_1] and WP_051037601.1).
- Succinate [cytosol] + L-tartrate [extracellular space] <-> L-tartrate [cytosol] + Succinate [extracellular space]. Tartrate/succinate antiporter, no gene assigned.
- ATP [cytosol] + H2O [cytosol] + Taurine [extracellular space] -> ADP [cytosol] + H+ [cytosol] + Phosphate [cytosol] + Taurine [cytosol]. Taurine transport via ABC system (EC 3.6.3.36), no gene assigned.
- H+ [extracellular space] + L-Threonine [extracellular space] <-> H+ [cytosol] + L-Threonine [cytosol]. L threonine reversible transport via proton symport, encoded by WP_081592410.1.
- ATP [cytosol] + H2O [cytosol] + Thiosulfate [extracellular space] -> ADP [cytosol] + H+ [cytosol] + Phosphate [cytosol] + Thiosulfate [cytosol]. Thiosulfate transport via ABC system (EC 3.6.3.25), encoded by WP_051037354.1 or (WP_039816471.1 and cysW [WP_039816473_1] and cysT [WP_039816490_1] and WP_051037601.1).
- H+ [extracellular space] + Uracil [extracellular space] -> H+ [cytosol] + Uracil [cytosol]. Uracil transport in via proton symport, encoded by WP_029925382.1.
- H+ [extracellular space] + Urate [extracellular space] <-> H+ [cytosol] + Urate [cytosol]. Urate permease, encoded by WP_085996451.1.
- ATP [cytosol] + H2O [cytosol] + L-Valine [extracellular space] -> ADP [cytosol] + H+ [cytosol] + Phosphate [cytosol] + L-Valine [cytosol]. L-valine transport via ABC system, encoded by WP_039812689.1 and WP_039812692.1 and WP_051037113.1 and WP_081592379.1.
- H+ [extracellular space] + Xanthine [extracellular space] -> H+ [cytosol] + Xanthine [cytosol]. Xanthine transport in via proton symport, encoded by WP_039816464.1 or WP_085996451.1.
- Cadmium [cytosol] + H+ [extracellular space] + Potassium [extracellular space] -> H+ [cytosol] + Potassium [cytosol] + Cadmium [extracellular space]. Cadminum transport out via antiport, encoded by WP_085996337.1.
- Potassium [cytosol] + Sodium [extracellular space] -> Sodium [cytosol] + Potassium [extracellular space]. NAKtr, encoded by WP_051038238.1.
- ATP [cytosol] + H2O [cytosol] + Potassium [extracellular space] -> ADP [cytosol] + H+ [cytosol] + Potassium [cytosol] + Phosphate [cytosol]. Potassium ABC transporter (EC 3.6.3.12), encoded by WP_039816129.1 and WP_039816131.1 and WP_039816133.1.
- Potassium [extracellular space] -> Potassium [cytosol]. Potassium transport via uniport (facilitated diffusion), encoded by WP_039818428.1.
- Zinc [cytosol] + H+ [extracellular space] + Potassium [extracellular space] -> H+ [cytosol] + Potassium [cytosol] + Zinc [extracellular space]. Zinc transport out via antiport, encoded by WP_085996337.1.
- ATP [cytosol] + H2O [cytosol] + Zinc [extracellular space] -> ADP [cytosol] + H+ [cytosol] + Phosphate [cytosol] + Zinc [cytosol]. Zinc transport via ABC system (EC 3.6.3.5), encoded by WP_029925263.1 and WP_051036741.1 and WP_081592181.1.
- ATP [cytosol] + H2O [cytosol] + Cu2+ [extracellular space] -> ADP [cytosol] + Cu2+ [cytosol] + H+ [cytosol] + Phosphate [cytosol]. Copper transport via ABC system (EC 3.6.3.4), encoded by WP_051037703.1.
- ATP [cytosol] + Cu2+ [cytosol] + H2O [cytosol] -> ADP [cytosol] + H+ [cytosol] + Phosphate [cytosol] + Cu2+ [extracellular space]. Copper export via ATPase (EC 3.6.3.4), encoded by WP_039817231.1 or WP_039818828.1 or WP_051037703.1.
- ATP [cytosol] + H2O [cytosol] + D-Ribose [extracellular space] -> ADP [cytosol] + H+ [cytosol] + Phosphate [cytosol] + D-Ribose [cytosol]. D-ribose transport via ABC system (EC 3.6.3.17), encoded by (WP_029928267.1 and WP_029931952.1 and WP_039819288.1 and WP_051038300.1) or (WP_029931952.1 and FOH10_RS19380 [WP_039815619_1] and WP_039819288.1 and WP_051038300.1).
- ATP [cytosol] + H2O [cytosol] + D-Ribose [cytosol] -> ADP [cytosol] + H+ [cytosol] + Phosphate [cytosol] + D-Ribose [extracellular space]. D ribose transport out via ABC system, encoded by WP_029931952.1 and FOH10_RS19380 [WP_039815619_1] and WP_039819288.1 and WP_051038300.1.

Genes: WP_039812689.1, WP_039812692.1, WP_051037113.1, WP_081592379.1, WP_039814960.1, WP_039809166.1, WP_039812502.1, WP_039810791.1, WP_081592813.1, WP_085996337.1, WP_029931490.1, WP_039816867.1, WP_051037651.1, WP_081592680.1, WP_039816915.1, WP_039817970.1, WP_051037703.1, WP_039817231.1, WP_039818828.1, WP_039812087.1, WP_039808292.1, WP_039808896.1, WP_039809054.1, WP_051036601.1, WP_051037453.1, WP_029927111.1, WP_039810899.1, WP_039810901.1, WP_039814940.1, FOH10_RS08860, WP_039818878.1, WP_051037391.1, WP_039811654.1, WP_039816792.1, WP_039817063.1, WP_085996349.1, WP_039812667.1, WP_039812670.1, WP_039812709.1, WP_029928305.1, WP_029928308.1, WP_029933003.1, WP_039815727.1, WP_039812707.1, WP_039814400.1, WP_081592935.1, WP_039808058.1, WP_039808061.1, WP_039808064.1, WP_039808066.1, WP_039810371.1, WP_081592388.1, WP_039816129.1, WP_039816131.1, WP_039816133.1, WP_039818428.1, WP_081592664.1, WP_039811995.1, WP_081592697.1, WP_039818696.1, WP_051037602.1, FOH10_RS03080, WP_029925263.1, WP_051036741.1, WP_081592181.1, WP_039809677.1, WP_051038238.1, WP_081592170.1, WP_039818998.1, WP_039812758.1, pstB, WP_029928267.1, WP_029931952.1, WP_039819288.1, WP_051038300.1, FOH10_RS19380, WP_051036874.1, WP_039814755.1, WP_051037406.1, WP_051037354.1, WP_039816471.1, cysW, cysT, WP_051037601.1, WP_081592410.1, WP_029925382.1, WP_085996451.1, WP_039816464.1

Subsystem: Transport